Organism: Setaria italica
Source: MapMan bin assignment (PLAZA 5.0)

Genes assigned to this bin (1):
- Seita.5G197000

MapMan bin: Protein homeostasis > ubiquitin-proteasome system > ubiquitin-fold protein deconjugation > ubiquitin deconjugation > UBP deubiquitinase activities > deubiquitinase (UBP6-7)
Identifier: 19.2.3.1.1.4
Parent bin: Protein homeostasis > ubiquitin-proteasome system > ubiquitin-fold protein deconjugation > ubiquitin deconjugation > UBP deubiquitinase activities
